EMBL GEMs Riemerella columbina DSM 16469: Lipids
Organism: Riemerella columbina DSM 16469
7 reactions and 7 genes.
The model file names no subsystems; reactions are grouped by the subsystem or pathway that their identifiers have in BiGG, VMH, KEGG or MetaCyc, so a group may be only a fragment of its pathway.

1. Acetyl CoA C acyltransferase  decanoyl CoA, EC 2.3.1.16
   Acetyl-CoA + Decanoyl CoA <=> 3-Oxododecanoyl-CoA + CoA  (cytosol)
   Genes: WP_018674514.1

2. Acetyl CoA C acyltransferase  dodecanoyl CoA
   Acetyl-CoA + Dodecanoyl CoA n C120CoA <=> 3-Oxotetradecanoyl-CoA + CoA  (cytosol)
   Genes: WP_018674514.1

3. Acyl CoA dehydrogenase  2 methylbutnoyl CoA, EC 1.3.99.2
   O2 + 2 2-Methylbutanoyl-CoA => 2 H2O + 2 Trans-2-Methylbut-2-enoyl-CoA  (cytosol)
   Genes: WP_018674512.1 or WP_018676494.1

4. Acyl CoA dehydrogenase  decanoyl CoA, EC 1.1.1, 1.3.99.3
   NAD+ + Decanoyl CoA <=> Trans-Dec-2-enoyl-CoA + H+ + NADH  (cytosol)
   Genes: WP_018674886.1

5. Acyl CoA dehydrogenase  dodecanoyl CoA
   NAD+ + Dodecanoyl CoA n C120CoA <=> H+ + NADH + Trans Dodec 2 enoyl CoA  (cytosol)
   Genes: WP_018674886.1

6. 3 hydroxyacyl CoA dehydrogenase
   NAD+ + 3-Hydroxy-2-methylpropanoate => H+ + NADH + S Methylmalonate semialdehyde  (cytosol)
   Genes: WP_018674516.1

7. B-ketoacyl synthetase (n-C14:0), EC 2.3.1.41
   Acetyl-CoA + 17 H+ + 6 Malonyl-CoA + 12 NADPH => 6 CO2 + 7 CoA + 5 H2O + 12 NADP+ + Tetradecanoate (n-C14:0)  (cytosol)
   Genes: WP_018675115.1 and WP_018676715.1